# Protein biosynthesis > ribosome biogenesis > large ribosomal subunit (LSU) > LSU processome > pre-60S ribosomal subunit nuclear assembly > ARPF2-ARRS1 assembly complex > component ARPF2

Organism: Zea mays
Source: MapMan bin assignment (MapMan store resource 537)

Genes assigned to this bin (2):
- LOC100282857 (uncharacterized LOC100282857)
- LOC100381340 (uncharacterized LOC100381340)

Identifier: 17.1.2.2.1.11.1
Parent bin: Protein biosynthesis > ribosome biogenesis > large ribosomal subunit (LSU) > LSU processome > pre-60S ribosomal subunit nuclear assembly > ARPF2-ARRS1 assembly complex
